Path2Models BMID000000142730: genome-scale metabolic model of Synergistetes bacterium SGP1
Generated automatically from KEGG and MetaCyc with the SuBliMinaL Toolbox for the Path2Models project (PMID 24180668). The file also holds 543 placeholder transport steps without genes, one for each metabolite, which are not listed.

The model has 420 reactions, 1032 metabolites and 215 genes. Metabolites by compartment: intracellular 502, extracellular 497, biomass 33.
The model assigns no subsystems; reactions are grouped by the KEGG pathway of their KEGG reaction, so a group may be only a fragment of its pathway. Arrows are two-way because the pipeline did not curate directions.

Subsystems (reactions, genes):
- Purine metabolism: 47, 32
- Pyrimidine metabolism: 39, 21
- Glycolysis / Gluconeogenesis: 35, 24
- Fatty acid biosynthesis: 33, 7
- Pyruvate metabolism: 23, 17
- Glycine, serine and threonine metabolism: 21, 21
- Citrate cycle (TCA cycle): 18, 16
- Porphyrin and chlorophyll metabolism: 18, 11
- Carbon fixation pathways in prokaryotes: 17, 24
- Methane metabolism: 16, 16
- Arginine and proline metabolism: 16, 14
- Aminoacyl-tRNA biosynthesis: 16, 15
- Amino sugar and nucleotide sugar metabolism: 15, 12
- Phenylalanine, tyrosine and tryptophan biosynthesis: 15, 6
- Glyoxylate and dicarboxylate metabolism: 14, 14
- Carbon fixation in photosynthetic organisms: 13, 13
- Alanine, aspartate and glutamate metabolism: 13, 8
- Cysteine and methionine metabolism: 13, 9
- Pentose phosphate pathway: 12, 13
- Valine, leucine and isoleucine degradation: 12, 11
- Fructose and mannose metabolism: 11, 10
- Galactose metabolism: 9, 6
- Lysine biosynthesis: 9, 7
- One carbon pool by folate: 9, 4
- Starch and sucrose metabolism: 8, 7
- Reactions with no subsystem: 8, 13
- Glutathione metabolism: 8, 4
- Nicotinate and nicotinamide metabolism: 8, 4
- Glycerophospholipid metabolism: 7, 5
- Valine, leucine and isoleucine biosynthesis: 7, 2
- Peptidoglycan biosynthesis: 7, 5
- Biotin metabolism: 6, 4
- Ubiquinone and other terpenoid-quinone biosynthesis: 5, 2
- Cyanoamino acid metabolism: 5, 5
- D-Glutamine and D-glutamate metabolism: 5, 4
- Nitrogen metabolism: 5, 3
- Propanoate metabolism: 5, 5
- Selenocompound metabolism: 5, 5
- Glycerolipid metabolism: 5, 3
- Biosynthesis of unsaturated fatty acids: 4, 4
- Pantothenate and CoA biosynthesis: 4, 3
- Histidine metabolism: 4, 4
- Tyrosine metabolism: 4, 2
- Phenylalanine metabolism: 4, 1
- Riboflavin metabolism: 4, 3
- Taurine and hypotaurine metabolism: 3, 3
- Glucosinolate biosynthesis: 3, 2
- Terpenoid backbone biosynthesis: 3, 2
- Pentose and glucuronate interconversions: 2, 2
- Novobiocin biosynthesis: 2, 2
- Isoquinoline alkaloid biosynthesis: 2, 1
- Tropane, piperidine and pyridine alkaloid biosynthesis: 2, 1
- Streptomycin biosynthesis: 2, 2
- Lipopolysaccharide biosynthesis: 2, 2
- Chloroalkane and chloroalkene degradation: 2, 1
- Naphthalene degradation: 2, 1
- Vitamin B6 metabolism: 2, 3
- Lipoic acid metabolism: 2, 1
- Butanoate metabolism: 2, 2
- Inositol phosphate metabolism: 1, 1
- Ascorbate and aldarate metabolism: 1, 1
- beta-Alanine metabolism: 1, 1
- Butirosin and neomycin biosynthesis: 1, 1
- Xylene degradation: 1, 1
- Thiamine metabolism: 1, 1
- Folate biosynthesis: 1, 2
- Arachidonic acid metabolism: 1, 1
- D-Alanine metabolism: 1, 1
- Biosynthesis of ansamycins: 1, 3
- Nitrotoluene degradation: 1, 1

Biomass reaction BIOMASS_REACTION: glycine + L-tyrosine zwitterion + L-aspartate(1-) + L-lysinium(1+) + L-threonine zwitterion + L-isoleucine zwitterion + L-leucine zwitterion + L-valine zwitterion + L-argininium(1+) + L-asparagine zwitterion + glutamate(1-) + L-glutamine zwitterion + L-proline + L-histidine zwitterion + L-alanine zwitterion + L-serine + L-cysteine zwitterion + L-methionine zwitterion + L-phenylalanine + L-tryptophan zwitterion + AMP + GMP(3-) + CMP + UMP(2-) + dAMP + dGMP(2-) + dCMP(2-) + dTMP + glycogen + ATP => ADP + phosphate + biomass